Organism: Pisum sativum
Source: MapMan bin assignment (PLAZA 5.0)

Genes assigned to this bin (2):
- Psat0s1144g0040
- Psat7g054840

MapMan bin: RNA processing > RNA modification > histidine-tRNA maturation > histidine-tRNA guanylyltransferase (ICA)
Identifier: 16.5.10.1
Parent bin: RNA processing > RNA modification > histidine-tRNA maturation
